A KEGG organism pathway
Organism: Pan paniscus (bonobo) (Eukaryotes > Animals > Mammals > Primates)
Genes are placed on KEGG's reference pathway by orthology. The organism may not use every step.

Interactions and regulation (reference wiring, genes placed by orthology)
  Key: -> activation, -| inhibition, => induced expression, =| repressed expression, --- binding, -+- dissociation, ..> indirect effect, -/- lost interaction, ... state change.
  TP53 -> SCO2 (indirect effect)
  SIRT6 -| MYC; HIF1A
  KIT group (KIT, MET, RET, EGFR, ERBB2, NTRK1, NTRK3, PDGFRA, PDGFRB, FGFR1, FGFR2, FGFR3, FLT3) -> HRAS/KRAS/NRAS (indirect effect)
  HRAS/KRAS/NRAS -> RAF1
  RAF1 -> MAP2K1/MAP2K2/100988437 [MAP2K2] (phosphorylation)
  MAP2K1/MAP2K2/100988437 [MAP2K2] -> MAPK3/MAPK1 (phosphorylation)
  MAPK3/MAPK1 -> MYC (phosphorylation)
  MYC => GLS2/GLS; SLC1A5; SLC2A2; SLC2A1; HKDC1 group (HKDC1, HK1, HK2, HK3, 100993163 [HK]); PGAM1 group (PGAM1, PGAM2, PGAM4, 100979410 [PGAM], 100980335 [PGAM]); PKM; LDHB group (LDHB, LDHAL6B, LDHA, LDHC, LDHAL6A, 129393105 [LDH])
  TP53 -/- SCO2
  TP53 -/- G6PD; SLC2A1/SLC2A2
  SIRT6 -/- MYC; HIF1A
  HIF1A => SLC2A1; HKDC1 group; PGAM1 group; LDHB group; PKM; PFKP/PFKM/PFKL; PDK1
  EGFR -> PIK3CD group (PIK3CD, PIK3CB, PIK3CA, PIK3R2, PIK3R3, PIK3R1) (indirect effect)
  PIK3CD group -> AKT3/AKT1/AKT2 (indirect effect)
  AKT3/AKT1/AKT2 -> MTOR (indirect effect)
  MTOR -> HIF1A; SLC7A5 (indirect effect)
  ERBB2 -> PIK3CD group (indirect effect)
  MET -> PIK3CD group (indirect effect)
  TP53 -/- TIGAR; PTEN/100995377 [PTEN]
  PDK1 -| PDHA1/PDHA2/PDHB

Genes
  LDHB (100972447): L-lactate dehydrogenase B chain isoform X1 [K00016; EC 1.1.1.27]
  LDHAL6B (100983265): L-lactate dehydrogenase A-like 6B [K00016; EC 1.1.1.27]
  LDHA (100988473): L-lactate dehydrogenase A chain isoform X2 [K00016; EC 1.1.1.27]
  LDHC (100988810): L-lactate dehydrogenase C chain isoform X1 [K00016; EC 1.1.1.27]
  LDHAL6A (100990051): L-lactate dehydrogenase A-like 6A [K00016; EC 1.1.1.27]
  129393105: L-lactate dehydrogenase A chain-like [K00016; EC 1.1.1.27]
  IDH2 (100979264): isocitrate dehydrogenase [NADP], mitochondrial isoform X1 [K00031; EC 1.1.1.42]
  IDH1 (100980780): isocitrate dehydrogenase [NADP] cytoplasmic [K00031; EC 1.1.1.42]
  G6PD (100985592): glucose-6-phosphate 1-dehydrogenase isoform X2 [K00036; EC 1.1.1.49, 1.1.1.363]
  PDHA1 (100984797): pyruvate dehydrogenase E1 component subunit alpha, somatic form, mitochondrial [K00161; EC 1.2.4.1]
  PDHA2 (100993455): pyruvate dehydrogenase E1 component subunit alpha, testis-specific form, mitochondrial [K00161; EC 1.2.4.1]
  PDHB (100990112): pyruvate dehydrogenase E1 component subunit beta, mitochondrial [K00162; EC 1.2.4.1]
  HKDC1 (100969639): hexokinase HKDC1 [K00844; EC 2.7.1.1]
  HK1 (100969975): hexokinase-1 isoform X2 [K00844; EC 2.7.1.1]
  HK2 (100983149): hexokinase-2 isoform X1 [K00844; EC 2.7.1.1]
  HK3 (100990081): hexokinase-3 [K00844; EC 2.7.1.1]
  100993163: LOW QUALITY PROTEIN: hexokinase-2-like [K00844; EC 2.7.1.1]
  PFKP (100980605): ATP-dependent 6-phosphofructokinase, platelet type isoform X1 [K00850; EC 2.7.1.11]
  PFKM (100984845): ATP-dependent 6-phosphofructokinase, muscle type isoform X4 [K00850; EC 2.7.1.11]
  PFKL (100993510): ATP-dependent 6-phosphofructokinase, liver type isoform X1 [K00850; EC 2.7.1.11]
  PKM (100983648): pyruvate kinase PKM isoform X11 [K00873; EC 2.7.1.40]
  PIK3CD (100989732): phosphatidylinositol 4,5-bisphosphate 3-kinase catalytic subunit delta isoform isoform X1 [K00922; EC 2.7.1.153]
  PIK3CB (100990108): phosphatidylinositol 4,5-bisphosphate 3-kinase catalytic subunit beta isoform isoform X1 [K00922; EC 2.7.1.153]
  PIK3CA (100990828): phosphatidylinositol 4,5-bisphosphate 3-kinase catalytic subunit alpha isoform [K00922; EC 2.7.1.153]
  PTEN (100983152): phosphatidylinositol 3,4,5-trisphosphate 3-phosphatase and dual-specificity protein phosphatase PTEN [K01110; EC 3.1.3.16, 3.1.3.48, 3.1.3.67]
  100995377: LOW QUALITY PROTEIN: phosphatidylinositol 3,4,5-trisphosphate 3-phosphatase and dual-specificity protein phosphatase PTEN-like [K01110; EC 3.1.3.16, 3.1.3.48, 3.1.3.67]
  GLS2 (100969815): glutaminase liver isoform, mitochondrial isoform X1 [K01425; EC 3.5.1.2]
  GLS (100996151): glutaminase kidney isoform, mitochondrial isoform X1 [K01425; EC 3.5.1.2]
  100979410: phosphoglycerate mutase 1-like [K01834; EC 5.4.2.11]
  100980335: phosphoglycerate mutase 1 [K01834; EC 5.4.2.11]
  PGAM1 (100982690): phosphoglycerate mutase 1 [K01834; EC 5.4.2.11]
  PGAM2 (100983909): phosphoglycerate mutase 2 [K01834; EC 5.4.2.11]
  PGAM4 (100987495): phosphoglycerate mutase 4 [K01834; EC 5.4.2.11]
  PIK3R2 (100969981): phosphatidylinositol 3-kinase regulatory subunit beta [K02649]
  PIK3R3 (100986080): phosphatidylinositol 3-kinase regulatory subunit gamma isoform X2 [K02649]
  PIK3R1 (100994315): phosphatidylinositol 3-kinase regulatory subunit alpha isoform X1 [K02649]
  HRAS (100993386): GTPase HRas isoform X1 [K02833]
  NTRK1 (129397852): high affinity nerve growth factor receptor isoform X1 [K03176; EC 2.7.10.1]
  EGFR (100974885): epidermal growth factor receptor isoform X1 [K04361; EC 2.7.10.1]
  FGFR1 (100988115): fibroblast growth factor receptor 1 isoform X8 [K04362; EC 2.7.10.1]
  PDGFRA (100982337): platelet-derived growth factor receptor alpha isoform X1 [K04363; EC 2.7.10.1]
  RAF1 (100972902): RAF proto-oncogene serine/threonine-protein kinase isoform X1 [K04366; EC 2.7.11.1]
  MAP2K1 (100988422): dual specificity mitogen-activated protein kinase kinase 1 [K04368; EC 2.7.12.2]
  MAP2K2 (100977025): dual specificity mitogen-activated protein kinase kinase 2 isoform X3 [K04369; EC 2.7.12.2]
  100988437: dual specificity mitogen-activated protein kinase kinase 2-like [K04369; EC 2.7.12.2]
  MAPK3 (100979542): mitogen-activated protein kinase 3 isoform X1 [K04371; EC 2.7.11.24]
  MAPK1 (100995567): mitogen-activated protein kinase 1 [K04371; EC 2.7.11.24]
  MYC (103786410): myc proto-oncogene protein [K04377]
  TP53 (100973941): cellular tumor antigen p53 isoform X2 [K04451]
  AKT3 (100969217): RAC-gamma serine/threonine-protein kinase isoform X3 [K04456; EC 2.7.11.1]
  AKT1 (100969444): RAC-alpha serine/threonine-protein kinase [K04456; EC 2.7.11.1]
  AKT2 (100991804): RAC-beta serine/threonine-protein kinase isoform X1 [K04456; EC 2.7.11.1]
  ERBB2 (100977227): receptor tyrosine-protein kinase erbB-2 isoform X1 [K05083; EC 2.7.10.1]
  PDGFRB (100975853): platelet-derived growth factor receptor beta isoform X1 [K05089; EC 2.7.10.1]
  KIT (100985935): mast/stem cell growth factor receptor Kit isoform X7 [K05091; EC 2.7.10.1]
  FLT3 (100989601): receptor-type tyrosine-protein kinase FLT3 [K05092; EC 2.7.10.1]
  FGFR2 (100981139): fibroblast growth factor receptor 2 isoform X1 [K05093; EC 2.7.10.1]
  FGFR3 (100976551): fibroblast growth factor receptor 3 isoform X1 [K05094; EC 2.7.10.1]
  MET (100991777): hepatocyte growth factor receptor isoform X1 [K05099; EC 2.7.10.1]
  NTRK3 (100994282): NT-3 growth factor receptor isoform X5 [K05101; EC 2.7.10.1]
  RET (100994039): proto-oncogene tyrosine-protein kinase receptor Ret isoform X1 [K05126; EC 2.7.10.1]
  SLC1A5 (100976123): neutral amino acid transporter B(0) [K05616]
  MTOR (100980204): serine/threonine-protein kinase mTOR [K07203; EC 2.7.11.1]
  SLC2A1 (100991584): solute carrier family 2, facilitated glucose transporter member 1 [K07299]
  SLC2A2 (100983878): solute carrier family 2, facilitated glucose transporter member 2 isoform X2 [K07593]
  KRAS (100990801): GTPase KRas isoform X1 [K07827]
  NRAS (100970465): GTPase NRas isoform X2 [K07828]
  SLC16A3 (100977065): monocarboxylate transporter 4 [K08180]
  HIF1A (100993223): hypoxia-inducible factor 1-alpha isoform X2 [K08268]
  SIRT3 (100973326): NAD-dependent protein deacetylase sirtuin-3, mitochondrial isoform X5 [K11413; EC 2.3.1.286]
  SIRT6 (100995305): NAD-dependent protein deacetylase sirtuin-6 isoform X1 [K11416; EC 2.3.1.286]
  PDK1 (100968174): pyruvate dehydrogenase (acetyl-transferring) kinase isozyme 1, mitochondrial isoform X2 [K12077; EC 2.7.11.2]
  GCK (100979621): hexokinase-4 isoform X1 [K12407; EC 2.7.1.2]
  SLC7A5 (100991188): large neutral amino acids transporter small subunit 1 isoform X2 [K13780]
  TIGAR (100990161): fructose-2,6-bisphosphatase [K14634; EC 3.1.3.46]
  SCO2 (100976808): protein SCO2 homolog, mitochondrial [K23755]

Name of this pathway: Central carbon metabolism in cancer - Pan paniscus (bonobo)
KEGG pathway pps05230
Class: Human Diseases > Cancer: overview
